# Carbohydrate metabolism > nucleotide sugar biosynthesis > nucleotide rhamnose biosynthesis

Organism: Daucus carota
Source: MapMan bin assignment (PLAZA 5.0)

Carbohydrate metabolism > nucleotide sugar biosynthesis > nucleotide rhamnose biosynthesis > UDP-L-rhamnose synthase (RHM) (1):
DCAR_013782

Carbohydrate metabolism > nucleotide sugar biosynthesis > nucleotide rhamnose biosynthesis > dTDP-rhamnose synthase (NRS-ER) (2):
DCAR_006768 DCAR_000899

Identifier: 3.13.6
Parent bin: Carbohydrate metabolism > nucleotide sugar biosynthesis
Child terms with annotated genes: Carbohydrate metabolism > nucleotide sugar biosynthesis > nucleotide rhamnose biosynthesis > UDP-L-rhamnose synthase (RHM) (1); Carbohydrate metabolism > nucleotide sugar biosynthesis > nucleotide rhamnose biosynthesis > dTDP-rhamnose synthase (NRS-ER) (2)
